A KEGG organism pathway
Organism: Nitrosomonas eutropha (Prokaryotes > Bacteria > Betaproteobacteria > Nitrosomonas)
The steps and any description are KEGG's general ones. This genome's genes are matched to them by orthology.

[Reactions]
* L-Selenocysteine => L-Alanine + Hydrogen selenide. L-Selenocysteine + Reduced acceptor <=> Hydrogen selenide + L-Alanine + Acceptor (R03599, EC 4.4.1.16). Catalysed by cysteine desulfurase / selenocysteine lyase: Neut_1238.
* Hydrogen selenide => Selenophosphoric acid. ATP + Hydrogen selenide + H2O <=> AMP + Selenophosphoric acid + Orthophosphate (R03595, EC 2.7.9.3). Catalysed by selenide, water dikinase: Neut_1654.
* Selenate => Adenylyl selenate. ATP + Selenate <=> Diphosphate + Adenylyl selenate (R04929, EC 2.7.7.4). Catalysed by bifunctional enzyme CysN/CysC: Neut_0164; sulfate adenylyltransferase subunit 1: Neut_1189; sulfate adenylyltransferase subunit 2: Neut_1188.
* L-Selenocystathionine => Selenohomocysteine. L-Selenocystathionine + H2O <=> Selenohomocysteine + Ammonia + Pyruvate (R04941, EC 4.4.1.13). Catalysed by cysteine-S-conjugate beta-lyase: Neut_0837.
* Selenohomocysteine => L-Selenomethionine. Selenohomocysteine + 5-Methyltetrahydropteroyltri-L-glutamate <=> L-Selenomethionine + Tetrahydropteroyltri-L-glutamate (R09365, EC 2.1.1.13, 2.1.1.14). Catalysed by 5-methyltetrahydrofolate--homocysteine methyltransferase: Neut_0500; 5-methyltetrahydropteroyltriglutamate--homocysteine methyltransferase: Neut_1555.
* L-Selenomethionine => Selenomethionyl-tRNA(Met). ATP + L-Selenomethionine + tRNA(Met) <=> AMP + Diphosphate + Selenomethionyl-tRNA(Met) (R04773, EC 6.1.1.10). Catalysed by methionyl-tRNA synthetase: Neut_1921.
* Selenite => Hydrogen selenide. Hydrogen selenide + 3 NADP+ + 3 H2O <=> Selenite + 3 NADPH + 5 H+ (R03596, EC 1.8.1.9). Catalysed by thioredoxin reductase (NADPH): Neut_0792.
* Methylselenic acid => Methaneselenol. 2 NADPH + 2 H+ + Methylselenic acid <=> 2 NADP+ + 2 H2O + Methaneselenol (R09372, EC 1.8.1.9). Catalysed by thioredoxin reductase (NADPH): Neut_0792.

The pathway described above: Selenocompound metabolism - Nitrosomonas eutropha
KEGG pathway net00450
Class: Metabolism > Metabolism of other amino acids
